Organism: Cotesia chilonis. Proteins placed by automatic annotation (unreviewed entries).

Member: glutamate synthase (NADH) (EC 1.4.1.14). Genes: A0A411G7W1
  2 L-glutamate + NAD(+) = L-glutamine + 2-oxoglutarate + NADH + H(+) [RHEA:13753]

Pathway: nitrogen metabolism (energy metabolism) in Cotesia chilonis.
